Glycine biosynthesis in Suttonella indologenes

Class: Amino-acid biosynthesis. Proteins placed by automatic annotation (unreviewed entries).

Sub-pathway: glycine from L-serine
Step 1 of 1: glycine hydroxymethyltransferase (EC 2.1.2.1). Genes: glyA2 (NCTC10717_01800, A0A380N2B6)
  (6R)-5,10-methylene-5,6,7,8-tetrahydrofolate + glycine + H2O = (6S)-5,6,7,8-tetrahydrofolate + L-serine [RHEA:15481]
